Histidine biosynthesis in Croceimicrobium hydrocarbonivorans A20-9

Genome GCF_014524565.1 (Bacteroidota); 1 of 11 orthologous groups present.

- PrsA, Phosphoribosylpyrophosphate synthetase (COG0462; EC 2.7.6.1): H4K34_RS07490 (WP_210760199.1, 311 aa), H4K34_RS17610 (WP_246452153.1, 251 aa)
  D-ribose 5-phosphate + ATP = 5-phospho-alpha-D-ribose 1-diphosphate + AMP + H(+)
Not found in this genome: HisG (COG0040), HisI2 (COG0140), HisI1 (COG0139), HisA (COG0106), HisF (COG0107), HisH (COG0118), HisB2 (COG0131), HisB1/GmhB (COG0241), HIS2 (COG1387), HisD (COG0141)
